# Protein modification > phosphorylation > TKL protein kinase superfamily > LRR-X protein kinase families > protein kinase (LRR-Xc)

Organism: Triticum turgidum
Source: MapMan bin assignment (PLAZA 5.0)

Genes assigned to this bin (1):
- TRITD3Av1G056090

Identifier: 18.4.1.10.3
Parent bin: Protein modification > phosphorylation > TKL protein kinase superfamily > LRR-X protein kinase families
